Organism: Zoysia japonica ssp. nagirizaki
Source: MapMan bin assignment (PLAZA 5.0)

Core components (9):
Zjn_sc00014.1.g08060.1.am.mkhc, Zjn_sc00016.1.g04680.1.am.mkhc, Zjn_sc00027.1.g03560.1.am.mkhc, Zjn_sc00037.1.g01170.1.am.mkhc, Zjn_sc00037.1.g01175.1.br, Zjn_sc00071.1.g00320.1.sm.mkhc, Zjn_sc00097.1.g01300.1.sm.mkhc, Zjn_sc00129.1.g00190.1.sm.mkhc, Zjn_sc00150.1.g00540.1.sm.mkhc

Peripheral components (9):
Zjn_sc00002.1.g06600.1.sm.mkhc, Zjn_sc00003.1.g05270.1.sm.mkhc, Zjn_sc00009.1.g00600.1.sm.mkhc, Zjn_sc00010.1.g00190.1.sm.mkhc, Zjn_sc00013.1.g01280.1.sm.mkhc, Zjn_sc00014.1.g01260.1.sm.mkhc, Zjn_sc00034.1.g00700.1.am.mkhc, Zjn_sc00038.1.g00470.1.sm.mk, Zjn_sc00127.1.g00010.1.sm.mkhc

MapMan bin: Protein biosynthesis > mRNA quality control > Exon Junction complex (EJC)
Identifier: 17.3.1
Parent bin: Protein biosynthesis > mRNA quality control
Child terms with annotated genes: Protein biosynthesis > mRNA quality control > Exon Junction complex (EJC) > core components (9); Protein biosynthesis > mRNA quality control > Exon Junction complex (EJC) > peripheral components (9)
